A KEGG organism pathway
Organism: Thermococcus indicus (Prokaryotes > Archaea > Methanobacteriota > Thermococcus)
Derived from the reference map by orthology, which does not show that the pathway is active here.

## Reactions
* D-Ribose 5-phosphate + D-Glyceraldehyde 3-phosphate + L-Glutamine => Pyridoxal phosphate. D-Ribose 5-phosphate + D-Glyceraldehyde 3-phosphate + L-Glutamine <=> Pyridoxal phosphate + L-Glutamate + 3 H2O + Orthophosphate (R10089, EC 4.3.3.6). Catalysed by pyridoxal 5'-phosphate synthase pdxS subunit: pdxS (FH039_02050); pyridoxal 5'-phosphate synthase pdxT subunit: pdxT (FH039_02055).
* O-Phospho-4-hydroxy-L-threonine => 4-Hydroxy-L-threonine. O-Phospho-4-hydroxy-L-threonine + H2O <=> 4-Hydroxy-L-threonine + Orthophosphate (R05086, EC 4.2.3.1). Catalysed by threonine synthase: FH039_03225, FH039_03495, thrC (FH039_11430).

Name of this pathway: Vitamin B6 metabolism - Thermococcus indicus
KEGG pathway tic00750
Class: Metabolism > Metabolism of cofactors and vitamins

## Modules complete in this genome
* Pyridoxal phosphate biosynthesis, R5P + glyceraldehyde-3P + glutamine => pyridoxal-P (M00916)
